Protein ubiquitination in Fusarium nygamai

Class: Protein modification. Proteins placed by automatic annotation (unreviewed entries).

Other members. Genes: FNYG_14723 (A0A2K0UQ76), FNYG_13691 (A0A2K0UUW3), FNYG_12637 (A0A2K0VVF0), FNYG_11484 (A0A2K0VZ79), FNYG_11298 (A0A2K0VZP8), FNYG_10999 (A0A2K0VZZ0), FNYG_08955 (A0A2K0W5V1), FNYG_08950 (A0A2K0W6H1), FNYG_06430 (A0A2K0WD29), FNYG_05904 (A0A2K0WET4), FNYG_03473 (A0A2K0WLK1), FNYG_03543 (A0A2K0WLR9), FNYG_03620 (A0A2K0WLZ7), FNYG_03220 (A0A2K0WN01), FNYG_01891 (A0A2K0WR88), FNYG_00319 (A0A2K0WVL8)
